Organism: Mus musculus (translated from human by orthology)

Regulation collected from pathway and interaction resources:
- Nppa (Natriuretic peptides A) activates [this gene product] [CellTalkDB, EMBRACE, Fantom5, HINT, HPMR, HPRD, KEGG, Lit-BM-17, Ramilowski2015, SPIKE, STRING, Wang, connectomeDB2020, iTALK; PMID 21697332169733, 2169733, 12488235, 1309330, 1660465, 1672777, 16870210, 16713569]
- Nppb (Natriuretic peptides B) activates [this gene product] [CellTalkDB, Fantom5, HINT, HPMR, HPRD, KEGG, Lit-BM-17, Ramilowski2015, STRING, Wang, connectomeDB2020, iTALK; PMID 1309330, 7901875, 1660465, 1672777, 16870210, 79]
- Nppc (C-type natriuretic peptide) activates [this gene product] [CellTalkDB, Cellinker, EMBRACE, Fantom5, HINT, HPRD, KEGG, Ramilowski2015, STRING, connectomeDB2020, iTALK; PMID 11533490, 1309330, 1660465, 1672777, 13]
- Ostn (Osteocrin) inhibits [this gene product] [CellChatDB, CellTalkDB, EMBRACE, Fantom5, Guide2Pharma, Ramilowski2015, connectomeDB2020, iTALK, scConnect; PMID 17951249, 29326144]
- Vip acts on [this gene product] [CellTalkDB, Fantom5, STRING, iTALK; PMID 16723209]
- Signalling regulators without a cited paper, each activates [this gene product]: Cda, Cnp [KEGG]; Edn1 [Wang]
- Ar (Androgen receptor) regulates transcription of [this gene product] [HTRIdb; PMID 20610535]
- Binding partners, no direction known: [this gene product] [HINT, HPRD; PMID 11533490, 16870210]

Target: Npr3
Identifier: P70180
Protein name: Atrial natriuretic peptide receptor 3